A KEGG organism pathway
Organism: Streptomyces luteireticuli (Prokaryotes > Bacteria > Actinomycetota > Streptomyces)
Projected from a reference pathway through KEGG orthologs, so not all of it need apply to this organism.

Reaction sequence 1:
(1) L-Aspartate => 4-Phospho-L-aspartate. ATP + L-Aspartate <=> ADP + 4-Phospho-L-aspartate (R00480, EC 2.7.2.4). Catalysed by aspartate kinase: AB8735_02900, AB8735_20300.
(2) 4-Phospho-L-aspartate => L-Aspartate 4-semialdehyde. L-Aspartate 4-semialdehyde + Orthophosphate + NADP+ <=> 4-Phospho-L-aspartate + NADPH + H+ (R02291, EC 1.2.1.11). Catalysed by aspartate-semialdehyde dehydrogenase: AB8735_14480.
(3) L-Aspartate 4-semialdehyde => (2S,4S)-4-Hydroxy-2,3,4,5-tetrahydrodipicolinate. L-Aspartate 4-semialdehyde + Pyruvate <=> (2S,4S)-4-Hydroxy-2,3,4,5-tetrahydrodipicolinate + H2O (R10147, EC 4.3.3.7). Catalysed by 4-hydroxy-tetrahydrodipicolinate synthase: dapA (AB8735_10280), dapA (AB8735_27420), AB8735_30215.
(4) (2S,4S)-4-Hydroxy-2,3,4,5-tetrahydrodipicolinate => 2,3,4,5-Tetrahydrodipicolinate. 2,3,4,5-Tetrahydrodipicolinate + NAD+ + H2O <=> (2S,4S)-4-Hydroxy-2,3,4,5-tetrahydrodipicolinate + NADH + H+ (R04198, EC 1.17.1.8). Catalysed by 4-hydroxy-tetrahydrodipicolinate reductase: dapB (AB8735_27400). Alternatively: 2,3,4,5-Tetrahydrodipicolinate + NADP+ + H2O <=> (2S,4S)-4-Hydroxy-2,3,4,5-tetrahydrodipicolinate + NADPH + H+ (R04199, EC 1.17.1.8). Catalysed by 4-hydroxy-tetrahydrodipicolinate reductase: dapB.
(5) 2,3,4,5-Tetrahydrodipicolinate => N-Succinyl-2-L-amino-6-oxoheptanedioate. Succinyl-CoA + 2,3,4,5-Tetrahydrodipicolinate + H2O <=> CoA + N-Succinyl-2-L-amino-6-oxoheptanedioate (R04365, EC 2.3.1.117). Catalysed by 2,3,4,5-tetrahydropyridine-2,6-dicarboxylate N-succinyltransferase: dapD (AB8735_10305).
(6) N-Succinyl-2-L-amino-6-oxoheptanedioate <=> N-Succinyl-LL-2,6-diaminoheptanedioate. N-Succinyl-LL-2,6-diaminoheptanedioate + 2-Oxoglutarate <=> N-Succinyl-2-L-amino-6-oxoheptanedioate + L-Glutamate (R04475, EC 2.6.1.17). Catalysed by acetylornithine/N-succinyldiaminopimelate aminotransferase: AB8735_08640, AB8735_34760; N-succinyldiaminopimelate aminotransferase: AB8735_18845.
(7) N-Succinyl-LL-2,6-diaminoheptanedioate => LL-2,6-Diaminoheptanedioate. N-Succinyl-LL-2,6-diaminoheptanedioate + H2O <=> Succinate + LL-2,6-Diaminoheptanedioate (R02734, EC 3.5.1.18). Catalysed by succinyl-diaminopimelate desuccinylase: dapE (AB8735_24230).
(8) LL-2,6-Diaminoheptanedioate <=> meso-2,6-Diaminoheptanedioate (R02735, EC 5.1.1.7). Catalysed by diaminopimelate epimerase: dapF (AB8735_27630).
(9) meso-2,6-Diaminoheptanedioate => L-Lysine. meso-2,6-Diaminoheptanedioate <=> L-Lysine + CO2 (R00451, EC 4.1.1.20). Catalysed by diaminopimelate decarboxylase: AB8735_03615, AB8735_05635, AB8735_16205, lysA (AB8735_25505), lysA (AB8735_29275).

Further reactions:
* 2-Oxoadipate <=> L-2-Aminoadipate. L-2-Aminoadipate + 2-Oxoglutarate <=> 2-Oxoadipate + L-Glutamate (R01939, EC 2.6.1.39). Catalysed by 2-aminoadipate transaminase: AB8735_34045.
* meso-2,6-Diaminoheptanedioate => UDP-N-acetylmuramoyl-L-alanyl-gamma-D-glutamyl-meso-2,6-diaminopimelate. ATP + UDP-N-acetylmuramoyl-L-alanyl-D-glutamate + meso-2,6-Diaminoheptanedioate <=> ADP + Orthophosphate + UDP-N-acetylmuramoyl-L-alanyl-gamma-D-glutamyl-meso-2,6-diaminopimelate (R02788, EC 6.3.2.13). Catalysed by UDP-N-acetylmuramoyl-L-alanyl-D-glutamate--2,6-diaminopimelate ligase: AB8735_11030.
* UDP-N-acetylmuramoyl-L-alanyl-gamma-D-glutamyl-meso-2,6-diaminopimelate => UDP-N-acetylmuramoyl-L-alanyl-D-glutamyl-6-carboxy-L-lysyl-D-alanyl-D-alanine. ATP + UDP-N-acetylmuramoyl-L-alanyl-gamma-D-glutamyl-meso-2,6-diaminopimelate + D-Alanyl-D-alanine <=> ADP + Orthophosphate + UDP-N-acetylmuramoyl-L-alanyl-D-glutamyl-6-carboxy-L-lysyl-D-alanyl-D-alanine (R04617, EC 6.3.2.10). Catalysed by UDP-N-acetylmuramoyl-tripeptide--D-alanyl-D-alanine ligase: murF (AB8735_11025).
* L-Homoserine <=> L-Aspartate 4-semialdehyde. L-Homoserine + NAD+ <=> L-Aspartate 4-semialdehyde + NADH + H+ (R01773, EC 1.1.1.3). Catalysed by homoserine dehydrogenase: AB8735_25510.
* L-Homoserine <=> L-Aspartate 4-semialdehyde. L-Homoserine + NADP+ <=> L-Aspartate 4-semialdehyde + NADPH + H+ (R01775, EC 1.1.1.3). Catalysed by homoserine dehydrogenase: AB8735_25510.

Name of this pathway: Lysine biosynthesis - Streptomyces luteireticuli
KEGG pathway slua00300
Class: Metabolism > Amino acid metabolism

Modules complete in this genome:
* Lysine biosynthesis, succinyl-DAP pathway, aspartate => lysine (M00016)
